superpathway of phylloquinol biosynthesis

Organism: Ostreococcus lucimarinus
Source: OlucimarinusCyc enzyme list, placed on PMN pathways by enzyme name (computationally predicted pathway/genome database)

Reactions in order:
[geranylgeranyl diphosphate biosynthesis]
1. (2E,6E)-farnesyl diphosphate + 3-methylbut-3-en-1-yl diphosphate => geranylgeranyl diphosphate + diphosphate (EC 2.5.1.29; FARNESYLTRANSTRANSFERASE-RXN)
   enzyme: geranylgeranyl diphosphate synthase, encoded by FGENESH1_PG.C_CHR_12000095
[phytyl diphosphate biosynthesis]
2. geranylgeranyl diphosphate + NADPH + H+ => dihydrogeranylgeranyl diphosphate + NADP+ (EC 1.3.1; RXN-7658)
   enzyme: geranylgeranyl diphosphate reductase, encoded by GENEWISE_EXT.C_CHR_20402, EUGENE1.1.0200012200
3. dihydrogeranylgeranyl diphosphate + NADPH + H+ => tetrahydrogeranylgeranyl diphosphate + NADP+ (EC 1.3.1; RXN-7659)
   enzyme: dihydrogeranylgeranyl diphosphate reductase, encoded by GENEWISE_EXT.C_CHR_20402, EUGENE1.1.0200012200
4. tetrahydrogeranylgeranyl diphosphate + NADPH + H+ => phytyl diphosphate + NADP+ (EC 1.3.1; RXN-7660)
   enzyme: tetrahydrogeranylgeranyl diphosphate reductase, encoded by GENEWISE_EXT.C_CHR_20402, EUGENE1.1.0200012200
[2-carboxy-1,4-naphthoquinol biosynthesis]
5. chorismate => isochorismate (EC 5.4.4.2; ISOCHORSYN-RXN)
   enzyme: isochorismate synthase, encoded by E_GWEUK.16.339.1
6. H+ + isochorismate + 2-oxoglutarate => (1R,2S,5S,6S)-2-succinyl-5-enolpyruvyl-6-hydroxycyclohex-3-ene-1-carboxylate + CO2 (EC 2.2.1.9; 2.5.1.64-RXN)
   no enzyme is linked to this step in the database
7. (1R,2S,5S,6S)-2-succinyl-5-enolpyruvyl-6-hydroxycyclohex-3-ene-1-carboxylate => (1R,6R)-6-hydroxy-2-succinylcyclohexa-2,4-diene-1-carboxylate + pyruvate (EC 4.2.99.20; RXN-9310)
   no enzyme is linked to this step in the database
8. (1R,6R)-6-hydroxy-2-succinylcyclohexa-2,4-diene-1-carboxylate => 2-succinylbenzoate + H2O (EC 4.2.1.113; O-SUCCINYLBENZOATE-COA-SYN-RXN)
   no enzyme is linked to this step in the database
9. 2-succinylbenzoate + coenzyme A + ATP => 4-(2'-carboxyphenyl)-4-oxobutyryl-CoA + AMP + diphosphate (EC 6.2.1.26; O-SUCCINYLBENZOATE-COA-LIG-RXN)
   no enzyme is linked to this step in the database
10. H+ + 4-(2'-carboxyphenyl)-4-oxobutyryl-CoA => 1,4-dihydroxy-2-naphthoyl-CoA + H2O (EC 4.1.3.36; NAPHTHOATE-SYN-RXN)
   enzyme: 1,4-dihydroxy-2-naphthoyl-CoA synthase, encoded by E_GWEUK.1.466.1
11. 1,4-dihydroxy-2-naphthoyl-CoA + H2O => H+ + 1,4-dihydroxy-2-naphthoate + coenzyme A (EC 3.1.2.28; RXN-9311)
   no enzyme is linked to this step in the database
[phylloquinol biosynthesis]
12. 1,4-dihydroxy-2-naphthoate + an oxidized electron carrier => 2-carboxy-1,4-naphthoquinone + a reduced two electron carrier (RXN-17066)
   no enzyme is linked to this step in the database
13. 2-carboxy-1,4-naphthoquinone + phytyl diphosphate + H+ => demethylphylloquinone + diphosphate + CO2 (EC 2.5.1.130; RXN-7568)
   enzyme: 1,4-dihydroxy-2-naphthoate phytyltransferase, encoded by GWEUK.20.240.1
14. demethylphylloquinone + NADPH + H+ => demethylphylloquinol + NADP+ (EC 1.6.5.12; RXN-17007)
   enzyme: demethylphylloquinone dehydrogenase, encoded by E_GWEUK.4.303.1
15. S-adenosyl-L-methionine + demethylphylloquinol => phylloquinol + S-adenosyl-L-homocysteine + H+ (EC 2.1.1.329; RXN-7569)
   enzyme: demethylphylloquinol methyltransferase, encoded by FGENESH1_PM.C_CHR_7000092

Genes (8): FGENESH1_PG.C_CHR_12000095, GENEWISE_EXT.C_CHR_20402, EUGENE1.1.0200012200, E_GWEUK.16.339.1, E_GWEUK.1.466.1, GWEUK.20.240.1, E_GWEUK.4.303.1, FGENESH1_PM.C_CHR_7000092

Identifier: PWY-5863
Synonyms: superpathway of phylloquinone biosynthesis
Pathway class: Phylloquinol Biosynthesis
Sub-pathways: geranylgeranyl diphosphate biosynthesis; phytyl diphosphate biosynthesis; 2-carboxy-1,4-naphthoquinol biosynthesis; phylloquinol biosynthesis
Linked pathways: (2E,6E)-farnesyl diphosphate -> trans, trans-farnesyl diphosphate biosynthesis; chorismate -> chorismate biosynthesis I

Summary (from the reference record of this pathway):
General Background: Phylloquinone (vitamin K1, 2-methyl-3-phytyl-1,4-naphthoquinone) acts as the electron transfer cofactor A1 of photosystem I (PS I) in higher plants and cyanobacteria. In non-photosynthetic microbes the very similar compound a menaquinone plays an essential role in several anaerobic electron transport systems [PMID 8626063]. The chemical structure of menaquinone (vitamin K2) exhibits a partly unsaturated side chain consisting most often 7 prenyl units, whereas phylloquinone consists of a mostly saturated phytyl side chain of 4 units [PMID 15686525]. The biosynthesis of phylloquinone was studied in detail in the cyanobacterium Synechocystis sp. PCC 6803 and the genes encoding enzymes of this pathway were identified by comparison with genes encoding enzymes of the menaquinone biosynthetic pathway in Escherichia coli (see menaquinol-8 biosynthesis) [PMID 8626063]. With the isolation and functional confirmation of the homolog genes in Synechocystis encoding for MONOMER-13822, MONOMER-13896 [PMID 10722690], demethylphylloquinol methyltransferase [PMID 11772039], MONOMER-13897 and O-succinylbenzoate synthase, most of the enzymatic steps of the phylloquinone bisoynthesis have been determined and proven to be highly identical with those in the menaquinone biosynthesis. The biosynthesis of certain components of the multienzyme complex PS I (such as phylloquinone) in cyanobacteria and plants have been found to follow analogous routes, including corresponding enzymatic activities, reflecting the phylogenetic origin of PS I in photosynthetic microbes. About this Pathway: The enzymatic steps involved in the biosynthesis of phylloquinone in cyanobacteria and plants are almost identical to the biosynthetic route leading to the microbial complement menaquinone. The discernible step between phylloquinone and menaquinone biosynthesis is the prenylation of 1,4-dihydroxy-2-naphthoate (DHNA). The DHNA phytyltransferase catalyzes the attachment of a C-20 phytyl side chain leading to demethylphylloquinone [PMID 15686525], whereas microbial DHNA prenyltransferases attache a multiprenyl side chain, forming demethylmenaquinones. The length of the side chain varies among different species. It has been found that phylloquinone is not absolutely required for efficient electron transfer in PS I [PMID 10722690]. At least in Synechocystis sp. PCC 6803, benzoquinones such as plastoquinone-9, which usually act as secondary electron acceptors in PS II [PMID 11470786, 15681848], can efficiently replace phylloquinone in the A1-site of PS I as a one-electron cofactor. However, as shown in both Arabidopsis and Synechocystis sp. PCC 6803 mutants, the deficiency of phylloquinone causes distortions in the thylakoid structure of chloroplasts, decreases the content of PS I, and affects the functionality of PS II [PMID 15686525].
